L-histidine degradation into L-glutamate in Paramesorhizobium leguminum

Class: Amino-acid degradation. Proteins placed by automatic annotation (unreviewed entries).

Sub-pathway: N-formimidoyl-L-glutamate from L-histidine
Step 1 of 3: histidine ammonia-lyase (EC 4.3.1.3). Genes: hutH (C7477_110108, A0A318T540)
  L-histidine = trans-urocanate + NH4(+) [RHEA:21232]
Step 2 of 3: urocanate hydratase (EC 4.2.1.49). Genes: hutU (C7477_110106, A0A318T6F9)
  4-imidazolone-5-propanoate = trans-urocanate + H2O [RHEA:13101]
Step 3 of 3: imidazolonepropionase (EC 3.5.2.7). Genes: hutI (C7477_110109, A0A318T106)
  4-imidazolone-5-propanoate + H2O = N-formimidoyl-L-glutamate [RHEA:23660]
